A KEGG organism pathway
Organism: Aliarcobacter thereius (Prokaryotes > Bacteria > Campylobacterota > Aliarcobacter)
Derived from the reference map by orthology, which does not show that the pathway is active here.

[Reactions]
* L-Selenocysteine => L-Alanine + Hydrogen selenide. L-Selenocysteine + Reduced acceptor <=> Hydrogen selenide + L-Alanine + Acceptor (R03599, EC 4.4.1.16). Catalysed by cysteine desulfurase / selenocysteine lyase: sufS (ATH_0716).
* Hydrogen selenide => Selenophosphoric acid. ATP + Hydrogen selenide + H2O <=> AMP + Selenophosphoric acid + Orthophosphate (R03595, EC 2.7.9.3). Catalysed by selenide, water dikinase: selD (ATH_0814).
* L-Seryl-tRNA(Sec) + Selenophosphoric acid => L-Selenocysteinyl-tRNA(Sec). L-Seryl-tRNA(Sec) + Selenophosphoric acid <=> L-Selenocysteinyl-tRNA(Sec) + Orthophosphate (R08219, EC 2.9.1.1). Catalysed by L-seryl-tRNA(Ser) seleniumtransferase: selA (ATH_1456).
* Selenate => Adenylyl selenate. ATP + Selenate <=> Diphosphate + Adenylyl selenate (R04929, EC 2.7.7.4). Catalysed by sulfate adenylyltransferase subunit 1: cysN (ATH_1941); sulfate adenylyltransferase subunit 2: cysD (ATH_1940).
* L-Selenocysteine => L-Selenocystathionine. O-Phosphorylhomoserine + L-Selenocysteine <=> L-Selenocystathionine + Orthophosphate (R04944, EC 2.5.1.48). Catalysed by cystathionine gamma-synthase: ATH_0770.
* L-Selenocystathionine => Selenohomocysteine. L-Selenocystathionine + H2O <=> Selenohomocysteine + Ammonia + Pyruvate (R04941, EC 4.4.1.13). Catalysed by cysteine-S-conjugate beta-lyase: metC (ATH_0771); cysteine-S-conjugate beta-lyase: ATH_0637.
* Selenohomocysteine => L-Selenomethionine. Selenohomocysteine + 5-Methyltetrahydropteroyltri-L-glutamate <=> L-Selenomethionine + Tetrahydropteroyltri-L-glutamate (R09365, EC 2.1.1.13, 2.1.1.14). Catalysed by 5-methyltetrahydrofolate--homocysteine methyltransferase: metH (ATH_0132); 5-methyltetrahydropteroyltriglutamate--homocysteine methyltransferase: metE (ATH_0295).
* L-Selenomethionine => Selenomethionyl-tRNA(Met). ATP + L-Selenomethionine + tRNA(Met) <=> AMP + Diphosphate + Selenomethionyl-tRNA(Met) (R04773, EC 6.1.1.10). Catalysed by methionyl-tRNA synthetase: metS (ATH_0932).
* L-Selenocysteine => L-Selenocystathionine. O-Succinyl-L-homoserine + L-Selenocysteine <=> L-Selenocystathionine + Succinate (R04946, EC 2.5.1.48). Catalysed by cystathionine gamma-synthase: ATH_0770.
* Selenite => Hydrogen selenide. Hydrogen selenide + 3 NADP+ + 3 H2O <=> Selenite + 3 NADPH + 5 H+ (R03596, EC 1.8.1.9). Catalysed by thioredoxin reductase (NADPH): trxB (ATH_1765).
* Methylselenic acid => Methaneselenol. 2 NADPH + 2 H+ + Methylselenic acid <=> 2 NADP+ + 2 H2O + Methaneselenol (R09372, EC 1.8.1.9). Catalysed by thioredoxin reductase (NADPH): trxB.

This pathway is Selenocompound metabolism - Aliarcobacter thereius.
KEGG pathway athr00450
Class: Metabolism > Metabolism of other amino acids
